2-deoxy-D-ribose 1-phosphate degradation in Neomoorella glycerini

Class: Carbohydrate degradation. Proteins placed by automatic annotation (unreviewed entries).

Sub-pathway: D-glyceraldehyde 3-phosphate and acetaldehyde from 2-deoxy-alpha-D-ribose 1-phosphate
Step 2 of 2: deoxyribose-phosphate aldolase (EC 4.1.2.4). Genes: deoC (MGLY_30540, A0A6I5ZUM5)
  2-deoxy-D-ribose 5-phosphate = D-glyceraldehyde 3-phosphate + acetaldehyde [RHEA:12821]
